Organism: Williamsoniiplasma luminosum. Proteins placed by automatic annotation (unreviewed entries).

Sub-pathway: 5-amino-1-(5-phospho-D-ribosyl)imidazole-4-carboxamide from 5-amino-1-(5-phospho-D-ribosyl)imidazole-4-carboxylate
Step 2 of 2: adenylosuccinate lyase (EC 4.3.2.2). Genes: purB (ELUMI_v1c02070, A0A2K8NSV9)
  N(6)-(1,2-dicarboxyethyl)-AMP = fumarate + AMP [RHEA:16853]
  (2S)-2-[5-amino-1-(5-phospho-beta-D-ribosyl)imidazole-4-carboxamido]succinate = 5-amino-1-(5-phospho-beta-D-ribosyl)imidazole-4-carboxamide + fumarate [RHEA:23920]

Pathway: IMP biosynthesis via de novo pathway (purine metabolism) in Williamsoniiplasma luminosum.
